CTP biosynthesis via salvage pathway in Caldilinea aerophila DSM 14535 = NBRC 104270

Class: Pyrimidine metabolism. Proteins placed by automatic annotation (unreviewed entries).

Sub-pathway: CTP from cytidine
Step 1 of 3: uridine/cytidine kinase (EC 2.7.1.48). Genes: udk (CLDAP_16210, I0I323)
  cytidine + ATP = CMP + ADP + H(+) [RHEA:24674]
  uridine + ATP = UMP + ADP + H(+) [RHEA:16825]
